# Tryptophan metabolism - Prosthecochloris sp. GSB1
KEGG pathway pros00380
Organism: Prosthecochloris sp. GSB1 (Prokaryotes > Bacteria > Chlorobiota > Prosthecochloris)
Projected from a reference pathway through KEGG orthologs, so not all of it need apply to this organism.
Class: Metabolism > Amino acid metabolism

[Reactions]
* 3-Hydroxyanthranilate => Cinnavalininate. 2 3-Hydroxyanthranilate + 4 Oxygen <=> Cinnavalininate + 2 Superoxide + 2 Hydrogen peroxide + 2 H+ (R02670, EC 1.11.1.21). Catalysed by catalase-peroxidase: katG (CHL67_00675).
* Indole-3-acetaldehyde => Indole-3-acetate. Indole-3-acetaldehyde + NAD+ + H2O <=> Indole-3-acetate + NADH + H+ (R02678, EC 1.2.1.3). Catalysed by aldehyde dehydrogenase (NAD+): CHL67_08365, CHL67_10200.
* 2-Oxoadipate => Glutaryl-CoA. 2-Oxoadipate + CoA + NAD+ <=> Glutaryl-CoA + CO2 + NADH + H+ (R01933, EC 1.2.1.-). Catalysed by dihydrolipoyl dehydrogenase: lpdA (CHL67_04230).
* 5-Hydroxyindoleacetaldehyde => 5-Hydroxyindoleacetate. 5-Hydroxyindoleacetaldehyde + NAD+ + H2O <=> 5-Hydroxyindoleacetate + H+ + NADH (R04903, EC 1.2.1.3). Catalysed by aldehyde dehydrogenase (NAD+): CHL67_08365, CHL67_10200.
